Oxidative Phosphorylation in Burkholderia pseudomallei K96243
Subsystem of EMBL GEMs Burkholderia pseudomallei K96243, a genome-scale metabolic model of Burkholderia pseudomallei K96243. It holds 31 reactions and 50 genes.
The model file names no subsystems; reactions are grouped by the subsystem or pathway that their identifiers have in BiGG, VMH, KEGG or MetaCyc, so a group may be only a fragment of its pathway.

reaction | equation | compartment | EC | gene rule | PMID
Cytochrome oxidase bd (ubiquinol-8: 2 protons) | 2 H+ [cytosol] + 0.5 O2 [cytosol] + Ubiquinol-8 [cytosol] → H2O [cytosol] + Ubiquinone-8 [cytosol] + 2 H+ [extracellular space] | several | - | YP_107127.1 and YP_107128.1 | -
Cytochrome oxidase bd (ubiquinol-8: 2 protons) (periplasm) | 2 H+ [cytosol] + 0.5 O2 [cytosol] + Ubiquinol-8 [cytosol] → H2O [cytosol] + Ubiquinone-8 [cytosol] + 2 H+ [periplasm] | several | - | (YP_107127.1 and YP_107128.1) or (YP_110253.1 and YP_110254.1) | -
Cytochrome oxidase bo3 (ubiquinol-8: 2.5 protons) | 2.5 H+ [cytosol] + 0.5 O2 [cytosol] + Ubiquinol-8 [cytosol] → H2O [cytosol] + Ubiquinone-8 [cytosol] + 2.5 H+ [extracellular space] | several | - | YP_108973.1 and YP_111900.1 and YP_111902.1 and YP_111903.1 | -
Cytochrome oxidase bo3 (ubiquinol-8: 4 protons) (periplasm) | 4 H+ [cytosol] + 0.5 O2 [cytosol] + Ubiquinol-8 [cytosol] → H2O [cytosol] + Ubiquinone-8 [cytosol] + 4 H+ [periplasm] | several | - | (YP_108973.1 and YP_108974.1 and YP_111902.1 and YP_111903.1) or (YP_108973.1 and YP_111900.1 and YP_111902.1 and YP_111903.1) or (YP_108974.1 and YP_111901.1 and YP_111902.1 and YP_111903.1) | -
Formate dehydrogenase (quinone-8: 2 protons) | Formate [cytosol] + 3 H+ [cytosol] + Ubiquinone-8 [cytosol] → CO2 [cytosol] + Ubiquinol-8 [cytosol] + 2 H+ [extracellular space] | several | 1.2.2.1 | YP_108802.1 | -
Glycerol-3-phosphate dehydrogenase (ubiquinone-8) | Glycerol 3-phosphate + Ubiquinone-8 → Dihydroxyacetone phosphate + Ubiquinol-8 | cytosol | - | YP_107317.1 | -
Glucose dehydrogenase (ubiquinone-8 as acceptor) (periplasm) | Ubiquinone-8 [cytosol] + D-Glucose [periplasm] + H2O [periplasm] → Ubiquinol-8 [cytosol] + D-Gluconate [periplasm] + H+ [periplasm] | several | - | - | -
L-Lactate dehydrogenase (ubiquinone) | L-Lactate + Ubiquinone-8 → Pyruvate + Ubiquinol-8 | cytosol | 1.1.2.3 | YP_111804.1 or YP_112124.1 or (YP_110341.1 and YP_110342.1 and YP_110343.1) | -
Pyruvate oxidase | H2O + Pyruvate + Ubiquinone-8 → Acetate + CO2 + Ubiquinol-8 | cytosol | - | YP_111644.1 | -
NADH dehydrogenase (ubiquinone-8 ) | H+ + NADH + Ubiquinone-8 → NAD+ + Ubiquinol-8 | cytosol | - | YP_111775.1 | -
NADPH Quinone Reductase (Ubiquinone-8) | H+ + NADPH + Ubiquinone-8 → NADP+ + Ubiquinol-8 | cytosol | - | YP_107791.1 or YP_110185.1 or YP_110209.1 | -
NAD transhydrogenase | NAD+ + NADPH → NADH + NADP+ | cytosol | 1.6.1.3 | YP_109479.1 and YP_109481.1 | -
Nitrate reductase (Ubiquinol-8) | 2 H+ [cytosol] + Nitrate [cytosol] + Ubiquinol-8 [cytosol] → H2O [cytosol] + Nitrite [cytosol] + Ubiquinone-8 [cytosol] + 2 H+ [extracellular space] | several | - | YP_108905.1 and YP_111169.1 and YP_111170.1 and YP_111171.1 | -
Nitrite Reductase (NADH) | 5 H+ + 3 NADH + Nitrite → 2 H2O + 3 NAD+ + Ammonium | cytosol | 1.7.1.4 | YP_111250.1 and YP_111251.1 | -
Nitrate reductase (Ubiquinol-8) (periplasm) | 2 H+ [cytosol] + Nitrate [cytosol] + Ubiquinol-8 [cytosol] → H2O [cytosol] + Nitrite [cytosol] + Ubiquinone-8 [cytosol] + 2 H+ [periplasm] | several | - | (YP_108905.1 and YP_108907.1 and YP_108908.1 and YP_111171.1) or (YP_108905.1 and YP_111169.1 and YP_111170.1 and YP_111171.1) or (YP_108907.1 and YP_108908.1 and YP_111171.1 and YP_111172.1) or (YP_108907.1 and YP_111169.1 and YP_111171.1 and YP_111172.1) | -
QRr | H+ + NADPH + Ubiquinone → NADP+ + Ubiquinol | cytosol | - | YP_107830.1 | -
Succinate dehyrdogenase | FADH2 + Ubiquinone-8 → FAD + Ubiquinol-8 | cytosol | - | YP_111723.1 and YP_111724.1 and YP_111725.1 and YP_111726.1 | -
Succinate dehydrogenase (irreversible) | Ubiquinone-8 + Succinate → Fumarate + Ubiquinol-8 | cytosol | - | YP_111723.1 and YP_111724.1 and YP_111725.1 and YP_111726.1 | -
NAD(P) transhydrogenase | NADH [cytosol] + NADP+ [cytosol] + 2 H+ [extracellular space] → 2 H+ [cytosol] + NAD+ [cytosol] + NADPH [cytosol] | several | 1.6.1.1 | YP_109479.1 and YP_109481.1 | -
NAD(P) transhydrogenase (periplasm) | NADH [cytosol] + NADP+ [cytosol] + 2 H+ [periplasm] → 2 H+ [cytosol] + NAD+ [cytosol] + NADPH [cytosol] | several | 1.6.1.1 | YP_109479.1 and YP_109481.1 | -
Thioredoxin reductase (NADPH) | H+ + NADPH + Oxidized thioredoxin → NADP+ + Reduced thioredoxin | cytosol | 1.8.1.9 | YP_109201.1 or YP_110512.1 or YP_110928.1 or (YP_108117.1 and YP_109201.1) | -
CYO1b | 0.5 O2 + 2 Ferrocytochrome c C42H53FeN8O6S2 → H2O + 2 Ferricytochrome c | cytosol | - | YP_107078.1 and YP_107079.1 and YP_107081.1 and YP_107083.1 | -
CYO1 KT | 2 H+ [cytosol] + Ubiquinol-8 [cytosol] + 2 Ferricytochrome c [cytosol] → Ubiquinone-8 [cytosol] + 2 H+ [periplasm] + 2 Ferrocytochrome c C42H53FeN8O6S2 [cytosol] | several | - | YP_109714.1 and YP_109715.1 and YP_109716.1 | -
Cytochrome oxidase bd (menaquinol-8: 2 protons) (periplasm) | 2 H+ [cytosol] + Menaquinol 8 [cytosol] + 0.5 O2 [cytosol] → H2O [cytosol] + Menaquinone 8 [cytosol] + 2 H+ [periplasm] | several | - | YP_107127.1 and YP_107128.1 | -
L-Lactate dehydrogenase (menaquinone) | L-Lactate + Menaquinone 8 → Menaquinol 8 + Pyruvate | cytosol | 1.1.2.3 | YP_111804.1 or YP_112124.1 or (YP_110341.1 and YP_110342.1 and YP_110343.1) | -
Nitrate reductase (Menaquinol-8) | 2 H+ [cytosol] + Menaquinol 8 [cytosol] + Nitrate [cytosol] → H2O [cytosol] + Menaquinone 8 [cytosol] + Nitrite [cytosol] + 2 H+ [extracellular space] | several | - | YP_108905.1 and YP_111169.1 and YP_111170.1 and YP_111171.1 | -
NADH dehydrogenase (menaquinone-8 & 0 protons) | H+ + Menaquinone 8 + NADH → Menaquinol 8 + NAD+ | cytosol | - | YP_108565.1 | -
Nitrate reductase (Menaquinol-8) (periplasm) | 2 H+ [cytosol] + Menaquinol 8 [cytosol] + Nitrate [cytosol] → H2O [cytosol] + Menaquinone 8 [cytosol] + Nitrite [cytosol] + 2 H+ [periplasm] | several | - | (YP_108905.1 and YP_108907.1 and YP_108908.1 and YP_111171.1) or (YP_108905.1 and YP_111169.1 and YP_111170.1 and YP_111171.1) or (YP_108907.1 and YP_108908.1 and YP_111171.1 and YP_111172.1) or (YP_108907.1 and YP_111169.1 and YP_111171.1 and YP_111172.1) | -
NADPH Quinone Reductase (Menaquinone-8) | H+ + Menaquinone 8 + NADPH → Menaquinol 8 + NADP+ | cytosol | - | YP_108565.1 or YP_110209.1 | -
NADPH Quinone Reductase (2-Demethylmenaquinone-8) | 2-Demethylmenaquinone 8 + H+ + NADPH → 2-Demethylmenaquinol 8 + NADP+ | cytosol | - | YP_110209.1 | -
Trimethylamine N-oxide reductase (demethylmenaquinol 8) | 2-Demethylmenaquinol 8 [cytosol] + H+ [extracellular space] + Trimethylamine N-oxide [extracellular space] → 2-Demethylmenaquinone 8 [cytosol] + H2O [extracellular space] + Trimethylamine [extracellular space] | several | - | - | -